A KEGG organism pathway
Organism: Capnocytophaga sp. H4358 (Prokaryotes > Bacteria > Bacteroidota > Capnocytophaga)
The steps and any description are KEGG's general ones. This genome's genes are matched to them by orthology.

Reactions
- (S)-3-Hydroxyhexadecanoyl-CoA <=> 3-Oxopalmitoyl-CoA. (S)-3-Hydroxyhexadecanoyl-CoA + NAD+ <=> 3-Oxopalmitoyl-CoA + NADH + H+ (R04737, EC 1.1.1.35). Catalysed by 3-hydroxyacyl-CoA dehydrogenase: CGC49_02025.
- 3-Oxopalmitoyl-CoA <=> Tetradecanoyl-CoA + Acetyl-CoA. Tetradecanoyl-CoA + Acetyl-CoA <=> CoA + 3-Oxopalmitoyl-CoA (R03991, EC 2.3.1.16). Catalysed by acetyl-CoA acyltransferase: CGC49_01220.
- (S)-3-Hydroxytetradecanoyl-CoA <=> 3-Oxotetradecanoyl-CoA. (S)-3-Hydroxytetradecanoyl-CoA + NAD+ <=> 3-Oxotetradecanoyl-CoA + NADH (R04739, EC 1.1.1.35). Catalysed by 3-hydroxyacyl-CoA dehydrogenase: CGC49_02025.
- 3-Oxotetradecanoyl-CoA <=> Lauroyl-CoA + Acetyl-CoA. Lauroyl-CoA + Acetyl-CoA <=> CoA + 3-Oxotetradecanoyl-CoA (R03858, EC 2.3.1.16). Catalysed by acetyl-CoA acyltransferase: CGC49_01220.
- (S)-3-Hydroxydodecanoyl-CoA <=> 3-Oxododecanoyl-CoA. (S)-3-Hydroxydodecanoyl-CoA + NAD+ <=> 3-Oxododecanoyl-CoA + NADH + H+ (R04741, EC 1.1.1.35). Catalysed by 3-hydroxyacyl-CoA dehydrogenase: CGC49_02025.
- 3-Oxododecanoyl-CoA <=> Decanoyl-CoA + Acetyl-CoA. Decanoyl-CoA + Acetyl-CoA <=> CoA + 3-Oxododecanoyl-CoA (R04742, EC 2.3.1.16). Catalysed by acetyl-CoA acyltransferase: CGC49_01220.
- (S)-Hydroxydecanoyl-CoA <=> 3-Oxodecanoyl-CoA. (S)-Hydroxydecanoyl-CoA + NAD+ <=> 3-Oxodecanoyl-CoA + NADH + H+ (R04743, EC 1.1.1.35). Catalysed by 3-hydroxyacyl-CoA dehydrogenase: CGC49_02025.
- 3-Oxodecanoyl-CoA <=> Octanoyl-CoA + Acetyl-CoA. Octanoyl-CoA + Acetyl-CoA <=> CoA + 3-Oxodecanoyl-CoA (R03778, EC 2.3.1.16). Catalysed by acetyl-CoA acyltransferase: CGC49_01220.
- (S)-3-Hydroxyoctanoyl-CoA <=> 3-Oxooctanoyl-CoA. (S)-3-Hydroxyoctanoyl-CoA + NAD+ <=> 3-Oxooctanoyl-CoA + NADH + H+ (R04745, EC 1.1.1.35). Catalysed by 3-hydroxyacyl-CoA dehydrogenase: CGC49_02025.
- 3-Oxooctanoyl-CoA <=> Hexanoyl-CoA + Acetyl-CoA. Hexanoyl-CoA + Acetyl-CoA <=> CoA + 3-Oxooctanoyl-CoA (R04747, EC 2.3.1.16). Catalysed by acetyl-CoA acyltransferase: CGC49_01220.
- (S)-Hydroxyhexanoyl-CoA <=> 3-Oxohexanoyl-CoA. (S)-Hydroxyhexanoyl-CoA + NAD+ <=> 3-Oxohexanoyl-CoA + NADH + H+ (R04748, EC 1.1.1.35). Catalysed by 3-hydroxyacyl-CoA dehydrogenase: CGC49_02025.
- 3-Oxohexanoyl-CoA <=> Butanoyl-CoA + Acetyl-CoA. Acetyl-CoA + Butanoyl-CoA <=> CoA + 3-Oxohexanoyl-CoA (R01177, EC 2.3.1.16). Catalysed by acetyl-CoA acyltransferase: CGC49_01220.
- (S)-3-Hydroxybutanoyl-CoA <=> Acetoacetyl-CoA. (S)-3-Hydroxybutanoyl-CoA + NAD+ <=> Acetoacetyl-CoA + NADH + H+ (R01975, EC 1.1.1.35). Catalysed by 3-hydroxyacyl-CoA dehydrogenase: CGC49_02025.
- Acetoacetyl-CoA <=> Acetyl-CoA. 2 Acetyl-CoA <=> CoA + Acetoacetyl-CoA (R00238, EC 2.3.1.16). Catalysed by acetyl-CoA acyltransferase: CGC49_01220.
- Hexadecanoic acid <=> Palmitoyl-CoA. ATP + Hexadecanoic acid + CoA <=> AMP + Palmitoyl-CoA + Diphosphate (R01280, EC 6.2.1.3). Catalysed by long-chain-fatty-acid---CoA ligase: CGC49_10870, CGC49_01230.

The pathway described above: Fatty acid degradation - Capnocytophaga sp. H4358
KEGG pathway caph00071
Class: Metabolism > Lipid metabolism

Modules complete in this genome
- beta-Oxidation, acyl-CoA synthesis (M00086)
